Methylglyoxal degradation in Calothrix parasitica NIES-267

Class: Secondary metabolite metabolism. Proteins placed by automatic annotation (unreviewed entries).

Sub-pathway: (R)-lactate from methylglyoxal
Step 2 of 2: hydroxyacylglutathione hydrolase (EC 3.1.2.6). Genes: gloB (NIES267_70210, A0A1Z4M1Y9)
  an S-(2-hydroxyacyl)glutathione + H2O = a 2-hydroxy carboxylate + glutathione + H(+) [RHEA:21864]
